Metabolic network rhea_GEOSL of Geobacter sulfurreducens (strain ATCC 51573 / DSM 12127 / PCA): one group of reactions.

- protoporphyrin ferrochelatase: protoporphyrin IX + Fe(2+) <=> heme b + 2 H(+) [generic compartment 1]. Genes: GSU3312

Group: Lyases: aTP-independent chelatases (EC 4.98)
